KDO(2)-lipid A biosynthesis in Endozoicomonas montiporae

Class: Glycolipid biosynthesis. Proteins placed by automatic annotation (unreviewed entries).

Sub-pathway: KDO(2)-lipid A from CMP-3-deoxy-D-manno-octulosonate and lipid IV(A)
Step 3 of 4: Kdo2-lipid IVA acyltransferase (EC 2.3.1.241). Genes: lpxL (GZ77_07895, A0A081N794)
  an alpha-Kdo-(2->4)-alpha-Kdo-(2->6)-lipid IVA + a fatty acyl-[ACP] = an alpha-Kdo-(2->4)-alpha-Kdo-(2->6)-(acyl)-lipid IVA + holo-[ACP] [RHEA:69396]

Not placed at a step:
Other members. Genes: acpP (GZ77_01200, A0A081NA31)
